# Solute transport > carrier-mediated transport > APC superfamily > NCS-2 family > solute transporter (NAT)

Organism: Cucumis sativus
Source: MapMan bin assignment (MapMan store resource 536)

Genes assigned to this bin (9):
csav3_4g033990, csav3_5g031810, csav3_1g014520, csav3_1g001720, csav3_1g033230, csav3_3g006910, csav3_6g015260, csav3_4g035120, csav3_4g000150

Identifier: 24.2.3.3.2
Parent bin: Solute transport > carrier-mediated transport > APC superfamily > NCS-2 family
